Benzoate degradation - Magnetococcus marinus
KEGG pathway mgm00362
Organism: Magnetococcus marinus (Prokaryotes > Bacteria > other Pseudomonadota > Magnetococcus)
Projected from a reference pathway through KEGG orthologs, so not all of it need apply to this organism.
Class: Metabolism > Xenobiotics biodegradation and metabolism

## Reactions
  3-Hydroxypimeloyl-CoA => 3-Oxopimeloyl-CoA. 3-Hydroxypimeloyl-CoA + NAD+ <=> 3-Oxopimeloyl-CoA + NADH + H+ (R05305, EC 1.1.1.35). Catalysed by 3-hydroxyacyl-CoA dehydrogenase / enoyl-CoA hydratase / 3-hydroxybutyryl-CoA epimerase: Mmc1_3556.
  Crotonoyl-CoA => (S)-3-Hydroxybutanoyl-CoA. (S)-3-Hydroxybutanoyl-CoA <=> Crotonoyl-CoA + H2O (R03026, EC 4.2.1.17). Catalysed by 3-hydroxyacyl-CoA dehydrogenase / enoyl-CoA hydratase / 3-hydroxybutyryl-CoA epimerase: Mmc1_3556.
  Acetoacetyl-CoA => Acetyl-CoA. 2 Acetyl-CoA <=> CoA + Acetoacetyl-CoA (R00238, EC 2.3.1.9). Catalysed by acetyl-CoA C-acetyltransferase: Mmc1_1165, Mmc1_3557.
  Glutaconyl-1-CoA => Crotonoyl-CoA. Glutaconyl-1-CoA <=> Crotonoyl-CoA + CO2 (R03028, EC 1.3.8.6, 7.2.4.5). Catalysed by carboxybiotin decarboxylase: Mmc1_3197.
